Protein lipoylation via endogenous pathway in Mesorhizobium sangaii

Class: Protein modification. Proteins placed by automatic annotation (unreviewed entries).

Sub-pathway: protein N(6)-(lipoyl)lysine from octanoyl-[acyl-carrier-protein]
Step 1 of 2: lipoyl(octanoyl) transferase (EC 2.3.1.181). Genes: lipB (HNQ71_003191, A0A841P5M0)
  octanoyl-[ACP] + L-lysyl-[protein] = N(6)-octanoyl-L-lysyl-[protein] + holo-[ACP] + H(+) [RHEA:17665]
Step 2 of 2: lipoyl synthase (EC 2.8.1.8). Genes: lipA (HNQ71_004022, A0A841PF95)
  [[Fe-S] cluster scaffold protein carrying a second [4Fe-4S](2+) cluster] + N(6)-octanoyl-L-lysyl-[protein] + 2 oxidized [2Fe-2S]-[ferredoxin] + 2 S-adenosyl-L-methionine + 4 H(+) = [[Fe-S] cluster scaffold protein] + N(6)-[(R)-dihydrolipoyl]-L-lysyl-[protein] + 4 Fe(3+) + 2 hydrogen sulfide + 2 5'-deoxyadenosine + 2 L-methionine + 2 reduced [2Fe-2S]-[ferredoxin] [RHEA:16585]
